Organism: Nitrosospira briensis. Proteins placed by automatic annotation (unreviewed entries).

Sub-pathway: heme A from heme O
Step 1 of 1: heme a synthase (EC 1.17.99.9). Genes: ctaA (SAMN05216386_0390, A0A1I4XYC4)
  Fe(II)-heme o + 2 A + H2O = Fe(II)-heme a + 2 AH2 [RHEA:63388]

Pathway: heme A biosynthesis (porphyrin-containing compound metabolism) in Nitrosospira briensis.
